Sphingolipid metabolism in Maudiozyma barnettii

Class: Lipid metabolism. Proteins placed by automatic annotation (unreviewed entries).

Member: 3-dehydrosphinganine reductase (EC 1.1.1.102). Genes: KABA2_04S08932 (A0A8H2VFA9)
  sphinganine + NADP(+) = 3-oxosphinganine + NADPH + H(+) [RHEA:22640]
